One subsystem of EMBL GEMs Leptospira alstonii GWTS 1, a genome-scale metabolic model of Leptospira alstonii GWTS 1: 4 reactions and 1 gene.
The model file names no subsystems; reactions are grouped by the subsystem or pathway that their identifiers have in BiGG, VMH, KEGG or MetaCyc, so a group may be only a fragment of its pathway.

1. DCPDPS
   Farnesyl diphosphate + 7 Isopentenyl diphosphate => 7 Diphosphate + (E,E,E,E,E,E,E,Z,Z) Decaprenyl diphosphate  (cytosol)

2. UDPDPS2
   Isopentenyl diphosphate + (E,E,E,E,E,E,E,Z,Z) Decaprenyl diphosphate => Diphosphate + Undecaprenyl diphosphate  (cytosol)
   Genes: WP_083244073.1

3. Decaprenyl synthase, EC 2.5.1.91
   Farnesyl diphosphate + 7 Isopentenyl diphosphate => 7 Diphosphate + All trans Decaprenyl diphosphate  (cytosol)

4. Undecaprenyl-diphosphate synthase
   Isopentenyl diphosphate + All trans Decaprenyl diphosphate => Diphosphate + Undecaprenyl diphosphate  (cytosol)
   Genes: WP_083244073.1

Subsystem: Polyprenyl Metabolism